Protein modification > phosphorylation > TKL protein kinase superfamily > RLCK-IX receptor-like protein kinase families
Setaria viridis, MapMan bin assignment (PLAZA 5.0)

Identifier: 18.4.1.39
Parent bin: Protein modification > phosphorylation > TKL protein kinase superfamily
Child terms with annotated genes: Protein modification > phosphorylation > TKL protein kinase superfamily > RLCK-IX receptor-like protein kinase families > receptor-like protein kinase (RLCK-IXa) (3); Protein modification > phosphorylation > TKL protein kinase superfamily > RLCK-IX receptor-like protein kinase families > receptor-like protein kinase (RLCK-IXb) (19)

Protein modification > phosphorylation > TKL protein kinase superfamily > RLCK-IX receptor-like protein kinase families > receptor-like protein kinase (RLCK-IXa) (3):
LOC117849915, LOC117856780, LOC117858201

Protein modification > phosphorylation > TKL protein kinase superfamily > RLCK-IX receptor-like protein kinase families > receptor-like protein kinase (RLCK-IXb) (19):
LOC117865364, LOC117845121, LOC117836787, LOC117853097, LOC117861159, LOC117836056, LOC117852369, LOC117841680, LOC117845284, LOC117851762, LOC117843449, Sevir.1G269100, Sevir.4G060601, LOC117859305, LOC117851579, LOC140223057, LOC117837531, LOC117840748, LOC117847509
